DTTP biosynthesis in Aeromonas lusitana

Class: Pyrimidine metabolism. Proteins placed by automatic annotation (unreviewed entries).

Member: thymidylate synthase (EC 2.1.1.45). Genes: thyA (CUC44_03150, A0A2M8HCM3)
  dUMP + (6R)-5,10-methylene-5,6,7,8-tetrahydrofolate = 7,8-dihydrofolate + dTMP [RHEA:12104]
